Organism: Sequoiadendron giganteum
Source: MapMan bin assignment (PLAZA 5.0)

Genes assigned to this bin (1):
- SEGI_35595

MapMan bin: RNA processing > pre-mRNA splicing > U1/U2/U4/U5-associated Sm accessory ribonucleoprotein complex > component Sm-D3
Identifier: 16.2.2.4
Parent bin: RNA processing > pre-mRNA splicing > U1/U2/U4/U5-associated Sm accessory ribonucleoprotein complex
